A KEGG organism pathway
Organism: Paraflavitalea soli (Prokaryotes > Bacteria > Bacteroidota > Paraflavitalea)
The steps and any description are KEGG's general ones. This genome's genes are matched to them by orthology.

[Reactions]
Acetyl phosphate <=> Acetate. ATP + Acetate <=> ADP + Acetyl phosphate (R00315, EC 2.7.2.1). Catalysed by acetate kinase: D3H65_00740.
Taurine => 5-L-Glutamyl-taurine. (5-L-Glutamyl)-peptide + Taurine <=> Peptide + 5-L-Glutamyl-taurine (R01687, EC 2.3.2.2). Catalysed by gamma-glutamyltranspeptidase / glutathione hydrolase: ggt (D3H65_31845), D3H65_17285.
L-Alanine <=> Pyruvate. L-Alanine + NAD+ + H2O <=> Pyruvate + Ammonia + NADH + H+ (R00396, EC 1.4.1.1). Catalysed by alanine dehydrogenase: D3H65_27075.

The pathway described above: Taurine and hypotaurine metabolism - Paraflavitalea soli
KEGG pathway pseg00430
Class: Metabolism > Metabolism of other amino acids
